Methane metabolism - Intrasporangium calvum
KEGG pathway ica00680
Organism: Intrasporangium calvum (Prokaryotes > Bacteria > Actinomycetota > Intrasporangium)
The steps and any description are KEGG's general ones. This genome's genes are matched to them by orthology.
Class: Metabolism > Energy metabolism

Methane is metabolized principally by methanotrophs and methanogens in the global carbon cycle. Methanotrophs consume methane as the only source of carbon, while methanogens produce methane as a metabolic byproduct. Methylotrophs, which are microorganisms that can obtain energy for growth by oxidizing one-carbon compounds, such as methanol and methane, are situated between methanotrophs and methanogens. Methanogens can obtain energy for growth by converting a limited number of substrates to methane under anaerobic conditions. Three types of methanogenic pathways are known: CO2 to methane, methanol to methane, and acetate to methane. Methanogens use 2-mercaptoethanesulfonate (CoM; coenzyme M) as the terminal methyl carrier in methanogenesis and have four enzymes for CoM biosynthesis. Coenzyme B-Coenzyme M heterodisulfide reductase (Hdr), requiring for the final reaction steps of methanogenic pathway, is divided into two types: cytoplasmic HdrABC in most methanogens and membrane-bound HdrED in Methanosarcina species. In methanotrophs and methyltrophs methane is oxidized to form formaldehyde, which is at the diverging point for further oxidation to CO2 for energy source and assimilation for biosynthesis. There are three pathways that convert formaldehyde to C2 or C3 compounds: serine pathway, ribulose monophosphate pathway, and xylulose monophosphate pathway. The first two pathways are found in prokaryotes and the third is found in yeast. As a special case of methylotrophs, various amines can be used as carbon sources in trimethylamine metabolism.

## Serine biosynthesis, glycerate-3P => serine (module M00020, complete in this genome)
(1) 3-Phospho-D-glycerate => 3-Phosphonooxypyruvate. 3-Phospho-D-glycerate + NAD+ <=> 3-Phosphonooxypyruvate + NADH + H+ (R01513, EC 1.1.1.95). Catalysed by D-3-phosphoglycerate dehydrogenase / 2-oxoglutarate reductase: Intca_2357.
(2) 3-Phosphonooxypyruvate => O-Phospho-L-serine. O-Phospho-L-serine + 2-Oxoglutarate <=> 3-Phosphonooxypyruvate + L-Glutamate (R04173, EC 2.6.1.52). Catalysed by phosphoserine aminotransferase: Intca_0746.
(3) O-Phospho-L-serine => L-Serine. O-Phospho-L-serine + H2O <=> L-Serine + Orthophosphate (R00582, EC 3.1.3.3). Catalysed by phosphoserine phosphatase: Intca_1724.

## F420 biosynthesis, archaea (module M00378, partly present)
(1) 5-Amino-6-(1-D-ribitylamino)uracil => 5-Amino-5-(4-hydroxybenzyl)-6-(D-ribitylimino)-5,6-dihydrouracil. Reaction R12161. No gene is listed for this step.
(2) 5-Amino-5-(4-hydroxybenzyl)-6-(D-ribitylimino)-5,6-dihydrouracil => 7,8-Didemethyl-8-hydroxy-5-deazariboflavin. Reaction R12162. No gene is listed for this step.
(3) New starting compound: (2S)-2-Phospholactate => (2S)-Lactyl-2-diphospho-5'-guanosine. (2S)-2-Phospholactate + GTP <=> (2S)-Lactyl-2-diphospho-5'-guanosine + Diphosphate (R09397, EC 2.7.7.68). Catalysed by 2-phospho-L-lactate/phosphoenolpyruvate guanylyltransferase: Intca_2327.
(4) (2S)-Lactyl-2-diphospho-5'-guanosine + 7,8-Didemethyl-8-hydroxy-5-deazariboflavin => Coenzyme F420-0. 7,8-Didemethyl-8-hydroxy-5-deazariboflavin + (2S)-Lactyl-2-diphospho-5'-guanosine <=> Coenzyme F420-0 + GMP (R09398, EC 2.7.8.28). Catalysed by LPPG:FO 2-phospho-L-lactate transferase: Intca_2520.
(5) Coenzyme F420-0 => Coenzyme F420-1. Coenzyme F420-0 + GTP + L-Glutamate <=> Coenzyme F420-1 + GDP + Orthophosphate (R09399, EC 6.3.2.31). Catalysed by coenzyme F420-0:L-glutamate ligase / coenzyme F420-1:gamma-L-glutamate ligase: Intca_2521.
(6) Coenzyme F420-1 => Coenzyme F420. Coenzyme F420-1 + GTP + L-Glutamate <=> Coenzyme F420 + GDP + Orthophosphate (R09400, EC 6.3.2.34). Catalysed by coenzyme F420-0:L-glutamate ligase / coenzyme F420-1:gamma-L-glutamate ligase: Intca_2521.

## Formaldehyde assimilation, ribulose monophosphate pathway (module M00345, partly present)
(1) D-Ribulose 5-phosphate + Formaldehyde => D-arabino-Hex-3-ulose 6-phosphate. Reaction R05338. No gene is listed for this step.
(2) D-arabino-Hex-3-ulose 6-phosphate => D-Fructose 6-phosphate. Reaction R05339. No gene is listed for this step.
(3) D-Fructose 6-phosphate => D-Fructose 1,6-bisphosphate. ATP + D-Fructose 6-phosphate <=> ADP + D-Fructose 1,6-bisphosphate (R00756, EC 2.7.1.11). Catalysed by ATP-dependent phosphofructokinase / diphosphate-dependent phosphofructokinase: Intca_0246.
(4) D-Fructose 1,6-bisphosphate <=> D-Glyceraldehyde 3-phosphate. D-Fructose 1,6-bisphosphate <=> Glycerone phosphate + D-Glyceraldehyde 3-phosphate (R01068, EC 4.1.2.13). Catalysed by fructose-bisphosphate aldolase, class II: Intca_3265.

## Further reactions
  Glycine => L-Serine. 5,10-Methylenetetrahydrofolate + Glycine + H2O <=> Tetrahydrofolate + L-Serine (R00945, EC 2.1.2.1). Catalysed by glycine hydroxymethyltransferase: Intca_3592, Intca_2443.
  2-Phospho-D-glycerate <=> Phosphoenolpyruvate. 2-Phospho-D-glycerate <=> Phosphoenolpyruvate + H2O (R00658, EC 4.2.1.11). Catalysed by enolase 1/2/3: Intca_0932.
  Oxaloacetate => (S)-Malate. (S)-Malate + NAD+ <=> Oxaloacetate + NADH + H+ (R00342, EC 1.1.1.37). Catalysed by malate dehydrogenase: Intca_1119.
  L-Malyl-CoA => Glyoxylate. L-Malyl-CoA <=> Acetyl-CoA + Glyoxylate (R00473, EC 4.1.3.24). Catalysed by malyl-CoA/(S)-citramalyl-CoA lyase: Intca_2587.
  Acetate <=> Acetyl phosphate. ATP + Acetate <=> ADP + Acetyl phosphate (R00315, EC 2.7.2.1). Catalysed by acetate kinase: Intca_0704.
  Acetyl phosphate <=> Acetyl-CoA. Acetyl-CoA + Orthophosphate <=> CoA + Acetyl phosphate (R00230, EC 2.3.1.8). Catalysed by phosphate acetyltransferase: Intca_0705.
  Acetate <=> Acetyl-CoA. ATP + Acetate + CoA <=> AMP + Diphosphate + Acetyl-CoA (R00235, EC 6.2.1.1). Catalysed by acetyl-CoA synthetase: Intca_0516, Intca_0366.
  (2R)-O-Phospho-3-sulfolactate => (2R)-3-Sulfolactate. (2R)-O-Phospho-3-sulfolactate + H2O <=> (2R)-3-Sulfolactate + Orthophosphate (R05789, EC 3.1.3.71). Catalysed by 2-phosphosulfolactate phosphatase: Intca_3311.
  (2R)-3-Sulfolactate => 3-Sulfopyruvate. (2R)-3-Sulfolactate + NAD+ <=> 3-Sulfopyruvate + NADH + H+ (R07136, EC 1.1.1.37). Catalysed by malate dehydrogenase: Intca_1119.
  D-Fructose 1,6-bisphosphate => D-Fructose 6-phosphate. D-Fructose 1,6-bisphosphate + H2O <=> D-Fructose 6-phosphate + Orthophosphate (R00762, EC 3.1.3.11). Catalysed by fructose-1,6-bisphosphatase II: Intca_2693.
  L-Serine => 5,10-Methylenetetrahydromethanopterin. L-Serine + 5,6,7,8-Tetrahydromethanopterin <=> 5,10-Methylenetetrahydromethanopterin + Glycine + H2O (R09099, EC 2.1.2.1). Catalysed by glycine hydroxymethyltransferase: Intca_3592, Intca_2443.
  2-Phospho-D-glycerate <=> 3-Phospho-D-glycerate (R01518, EC 5.4.2.11). Catalysed by 2,3-bisphosphoglycerate-dependent phosphoglycerate mutase: Intca_2932.
  Phosphoenolpyruvate => Enolpyruvoyl-2-diphospho-5'-guanosine. Phosphoenolpyruvate + GTP <=> Enolpyruvoyl-2-diphospho-5'-guanosine + Diphosphate (R12646, EC 2.7.7.105). Catalysed by 2-phospho-L-lactate/phosphoenolpyruvate guanylyltransferase: Intca_2327.
  Enolpyruvoyl-2-diphospho-5'-guanosine + 7,8-Didemethyl-8-hydroxy-5-deazariboflavin => Dehydro coenzyme F420-0. Enolpyruvoyl-2-diphospho-5'-guanosine + 7,8-Didemethyl-8-hydroxy-5-deazariboflavin <=> GMP + Dehydro coenzyme F420-0 (R12648, EC 2.7.8.28). Catalysed by LPPG:FO 2-phospho-L-lactate transferase: Intca_2520.
  Formate => CO2. Formate + NAD+ <=> H+ + CO2 + NADH (R00519, EC 1.17.1.9). Catalysed by formate dehydrogenase major subunit: Intca_2201; formate dehydrogenase iron-sulfur subunit: Intca_2200; formate dehydrogenase subunit delta: Intca_2202; formate dehydrogenase subunit gamma: Intca_2199.
  Pyruvate => Phosphoenolpyruvate. ATP + Pyruvate + H2O <=> AMP + Phosphoenolpyruvate + Orthophosphate (R00199, EC 2.7.9.2). Catalysed by pyruvate, water dikinase: Intca_0159.
  Formaldehyde => Formate. Formaldehyde + NAD+ + H2O <=> Formate + NADH + H+ (R00604, EC 1.2.1.46). Catalysed by glutathione-independent formaldehyde dehydrogenase: Intca_0858, Intca_2849.

## Compounds on the reference map, across all species
CO2; Pyruvate; Acetyl-CoA; Acetate; Oxaloacetate; Glycine; Glyoxylate; Formate; L-Serine; Formaldehyde; Phosphoenolpyruvate; L-Tyrosine; D-Fructose 6-phosphate; Tetrahydrofolate; Glycerone phosphate; D-Glyceraldehyde 3-phosphate; Methanol; 5,10-Methylenetetrahydrofolate; (S)-Malate; Hydroxypyruvate; Glycerone; 3-Phospho-D-glycerate; D-Ribulose 5-phosphate; Methylamine; Acetyl phosphate; D-Xylulose 5-phosphate; CO; D-Glycerate; 2-Oxoadipate; D-Fructose 1,6-bisphosphate; Tyramine; Dimethylamine; Trimethylamine; Sulfoacetaldehyde; 2-Phospho-D-glycerate; Methanofuran; Coenzyme F420; Formylmethanofuran; O-Phospho-L-serine; S-Formylglutathione; N-Methyl-L-glutamate; Reduced coenzyme F420; Trimethylamine N-oxide; 5,6,7,8-Tetrahydromethanopterin; 5-Formyl-5,6,7,8-tetrahydromethanopterin; Methane; 3-Phosphonooxypyruvate; Coenzyme M; 2-(Methylthio)ethanesulfonate; 5,10-Methenyltetrahydromethanopterin; L-Malyl-CoA; 5,10-Methylenetetrahydromethanopterin; 5-Methyl-5,6,7,8-tetrahydromethanopterin; Coenzyme B; 5-Amino-6-(1-D-ribitylamino)uracil; Coenzyme M 7-mercaptoheptanoylthreonine-phosphate heterodisulfide; 3-Sulfopyruvate; D-arabino-Hex-3-ulose 6-phosphate; (2R)-O-Phospho-3-sulfolactate; (2R)-3-Sulfolactate; S-(Hydroxymethyl)glutathione; (R)-(Homo)2-citrate; 2-Oxopimelate; 2-Oxosuberate; 7-Oxoheptanoic acid; 7-Mercaptoheptanoic acid; 7-Mercaptoheptanoylthreonine; (-)-threo-Iso(homo)2-citrate; (R)-(Homo)3-citrate; (-)-threo-Iso(homo)3-citrate; 5-Methyl-H4SPT; Tetrahydrosarcinapterin; Coenzyme F420-3; Coenzyme F420-1; Coenzyme F420-0; 7,8-Didemethyl-8-hydroxy-5-deazariboflavin; (2S)-Lactyl-2-diphospho-5'-guanosine; (2S)-2-Phospholactate; cis-(Homo)2-aconitate; cis-(Homo)3-aconitate; gamma-Glutamyltyramine; (5-Formylfuran-3-yl)methyl phosphate; [5-(Aminomethyl)furan-3-yl]methyl phosphate; [5-(Aminomethyl)furan-3-yl]methyl diphosphate; (4-{4-[2-(gamma-L-Glutamylamino)ethyl]phenoxymethyl}furan-2-yl)methanamine; 5-Amino-5-(4-hydroxybenzyl)-6-(D-ribitylimino)-5,6-dihydrouracil; Dehydro coenzyme F420-0; Enolpyruvoyl-2-diphospho-5'-guanosine

## Modules complete in this genome
  Serine biosynthesis, glycerate-3P => serine (M00020)

## Related pathways
  Glycolysis / Gluconeogenesis; Pentose phosphate pathway; Glycine, serine and threonine metabolism; Lysine biosynthesis; Glyoxylate and dicarboxylate metabolism; Riboflavin metabolism; Folate biosynthesis; Nitrogen metabolism; Sulfur metabolism
